EMBL GEMs Mycoplasma canis PG 14: Transport, Outer Membrane Porin
Organism: Mycoplasma canis PG 14
11 reactions.
The model file names no subsystems; reactions are grouped by the subsystem or pathway that their identifiers have in BiGG, VMH, KEGG or MetaCyc, so a group may be only a fragment of its pathway.

- N-Acetylmuramate [extracellular space] → N-Acetylmuramate [periplasm]. N-acetylmuramate transport via diffusion (extracellular to periplasm), no gene assigned.
- Calcium [extracellular space] ⇌ Calcium [periplasm]. Calcium (Ca+2) transport via diffusion (extracellular to periplasm) (EC 3.6.3.8), no gene assigned.
- Fe3+ [extracellular space] ⇌ Fe3+ [periplasm]. Iron (III) transport via diffusion (extracellular to periplasm), no gene assigned.
- Glycerophosphoglycerol [extracellular space] ⇌ Glycerophosphoglycerol [periplasm]. Glycerophoglycerol transport via diffusion (extracellular to periplasm), no gene assigned.
- H2O [extracellular space] ⇌ H2O [periplasm]. H2O transport via diffusion (extracellular to periplasm), spontaneous (no gene).
- L-Histidine [extracellular space] ⇌ L-Histidine [periplasm]. L-histidine transport via diffusion (extracellular to periplasm), no gene assigned.
- Myo-Inositol [extracellular space] ⇌ Myo-Inositol [periplasm]. Inositol transport via diffusion (extracellular to periplasm), no gene assigned.
- L-Methionine [extracellular space] ⇌ L-Methionine [periplasm]. L-methionine transport via diffusion (extracellular to periplasm), no gene assigned.
- Ammonium [extracellular space] ⇌ Ammonium [periplasm]. Ammonia transport via diffusion (extracellular to periplasm), spontaneous (no gene).
- O2 [extracellular space] ⇌ O2 [periplasm]. Oxygen transport via diffusion (extracellular to periplasm), no gene assigned.
- D-Ribose [extracellular space] ⇌ D-Ribose [periplasm]. Ribose transport via diffusion (extracellular to periplasm), no gene assigned.